Riboflavin biosynthesis in Natronorubrum thiooxidans

Class: Cofactor biosynthesis. Proteins placed by automatic annotation (unreviewed entries).

Sub-pathway: 2-hydroxy-3-oxobutyl phosphate from D-ribulose 5-phosphate
Step 1 of 1: 3,4-dihydroxy-2-butanone-4-phosphate synthase (EC 4.1.99.12). Genes: SAMN05421752_101392 (A0A1N7CIU0)
  D-ribulose 5-phosphate = (2S)-2-hydroxy-3-oxobutyl phosphate + formate + H(+) [RHEA:18457]

Sub-pathway: riboflavin from 2-hydroxy-3-oxobutyl phosphate and 5-amino-6-(D-ribitylamino)uracil
Step 1 of 2: 6,7-dimethyl-8-ribityllumazine synthase (EC 2.5.1.78). Genes: ribH (SAMN05421752_102265, A0A1N7DHS8)
  (2S)-2-hydroxy-3-oxobutyl phosphate + 5-amino-6-(D-ribitylamino)uracil = 6,7-dimethyl-8-(1-D-ribityl)lumazine + phosphate + 2 H2O + H(+) [RHEA:26152]

Not placed at a step:
Member: 2,5-diamino-6-(ribosylamino)-4(3H)-pyrimidinone 5'-phosphate reductase (EC 1.1.1.302). Genes: SAMN05421752_107163 (A0A1N7FMZ5)
  2,5-diamino-6-(1-D-ribitylamino)pyrimidin-4(3H)-one 5'-phosphate + NADP(+) = 2,5-diamino-6-(1-D-ribosylamino)pyrimidin-4(3H)-one 5'-phosphate + NADPH + H(+) [RHEA:27278]
  2,5-diamino-6-(1-D-ribitylamino)pyrimidin-4(3H)-one 5'-phosphate + NAD(+) = 2,5-diamino-6-(1-D-ribosylamino)pyrimidin-4(3H)-one 5'-phosphate + NADH + H(+) [RHEA:27274]
